One subsystem of 2079482.3 (emmamglass/ProbioticsAndWomensHealth), a genome-scale metabolic model of Corynebacterium neomassiliense: 3 reactions and 3 genes.
The model file names no subsystems; reactions are grouped by the subsystem or pathway that their identifiers have in BiGG, VMH, KEGG or MetaCyc, so a group may be only a fragment of its pathway.
Identifiers like sdv:BN159_2506 are KEGG genes, often of other species, which seem to stand in for this genome's matching genes.

- Plicamycin => 4'-keto-mithramycin + 2 H+ in the cytosol. R09354, encoded by ag:CAK50787.
- (S)-DNPA + 2 H+ <=> 5-Deoxodihydrokalafungin in the cytosol. rxn04527, encoded by sdv:BN159_2506.
- 15-Demethoxy-epsilon-rhodomycin + O2 + 2 GSH + H+ => Rhodomycin B + Oxidized glutathione + H2O + CO2 in the cytosol. R09338, encoded by ag:AAA83421.

Genes: ag:CAK50787, sdv:BN159_2506, ag:AAA83421

Subsystem: Biosynthesis of type II polyketide products